Lipoprotein biosynthesis (signal peptide cleavage) in Pseudomonas abyssi

Class: Protein modification. Proteins placed by automatic annotation (unreviewed entries).

Other members. Genes: lspA (CNQ84_13275, A0A2A3MH24), lspA (CNQ84_06275, A0A2A3MK47), lspA (ASB58_02050, A0A395R7U0)
